Coenzyme metabolism > chlorophyll metabolism > chlorophyll catabolism
Triticum aestivum, MapMan bin assignment (PLAZA 5.0)

Identifier: 7.13.2
Parent bin: Coenzyme metabolism > chlorophyll metabolism
Child terms with annotated genes: Coenzyme metabolism > chlorophyll metabolism > chlorophyll catabolism > chlorophyllase (CLH) (13); Coenzyme metabolism > chlorophyll metabolism > chlorophyll catabolism > chlorophyll dephytylase (CLD) (3); Coenzyme metabolism > chlorophyll metabolism > chlorophyll catabolism > 7-hydroxymethyl chlorophyll(ide) a reductase (HCAR) (3); Coenzyme metabolism > chlorophyll metabolism > chlorophyll catabolism > chlorophyll b reductase complex (8); Coenzyme metabolism > chlorophyll metabolism > chlorophyll catabolism > PAO-phyllobilin pathway (17)

Coenzyme metabolism > chlorophyll metabolism > chlorophyll catabolism > chlorophyllase (CLH) (13):
LOC123129881, LOC123144040, LOC123133947, LOC123125413, LOC123139674, LOC123077378, LOC123133036, LOC123057940, TraesCS4B03G0013400, LOC123064963, LOC123125412, LOC123130453, LOC123104759

Coenzyme metabolism > chlorophyll metabolism > chlorophyll catabolism > chlorophyll dephytylase (CLD) (3):
- LOC123133595 (pheophytinase, chloroplastic)
- LOC123056208 (pheophytinase, chloroplastic)
- LOC123159277 (uncharacterized hydrolase YugF)

Coenzyme metabolism > chlorophyll metabolism > chlorophyll catabolism > 7-hydroxymethyl chlorophyll(ide) a reductase (HCAR) (3):
- LOC123181851 (7-hydroxymethyl chlorophyll a reductase, chloroplastic)
- LOC123130847 (7-hydroxymethyl chlorophyll a reductase, chloroplastic)
- LOC123054126 (7-hydroxymethyl chlorophyll a reductase, chloroplastic)

Coenzyme metabolism > chlorophyll metabolism > chlorophyll catabolism > chlorophyll b reductase complex (8):
LOC123069340, LOC123060773, LOC123095931, LOC123077855, LOC123087369, LOC123138406, LOC123087057, LOC123095605

Coenzyme metabolism > chlorophyll metabolism > chlorophyll catabolism > PAO-phyllobilin pathway (17):
- LOC101290687 (pheophorbide a oxygenase, chloroplastic)
- LOC123055433 (protein STAY-GREEN LIKE, chloroplastic)
- LOC123088137 (pheophorbide a oxygenase, chloroplastic)
- LOC123098772 (pheophorbide a oxygenase, chloroplastic)
- LOC123104541 (protein STAY-GREEN, chloroplastic)
- LOC123112817 (protein STAY-GREEN, chloroplastic)
- LOC123122300 (protein STAY-GREEN, chloroplastic)
- LOC123129900 (red chlorophyll catabolite reductase)
- LOC123142922 (red chlorophyll catabolite reductase)
- LOC123147814 (pheophytinase, chloroplastic)
- LOC123156353 (pheophytinase, chloroplastic)
- LOC123164229 (red chlorophyll catabolite reductase 1, chloroplastic)
- LOC123164662 (pheophytinase, chloroplastic)
- LOC123175465 (protein STAY-GREEN LIKE, chloroplastic)
- LOC123191256 (protein STAY-GREEN LIKE, chloroplastic)
- TraesCS6B03G0025700
- TraesCS6D03G0018600
